Organism: Pararhodospirillum photometricum DSM 122, genome GCF_000284415.1 (Alphaproteobacteria); 5 of 5 orthologous groups of one pathway present.

- GcvP1, Glycine cleavage system protein P (pyridoxal-binding), N-terminal domain (COG0403; EC 1.4.4.2): RSPPHO_RS12995 (WP_014415674.1, 448 aa)
  N(6)-[(R)-lipoyl]-L-lysyl-[glycine-cleavage complex H protein] + glycine + H(+) = N(6)-[(R)-S(8)-aminomethyldihydrolipoyl]-L-lysyl-[glycine-cleavage complex H protein] + CO2
- GcvP2, Glycine cleavage system protein P (pyridoxal-binding), C-terminal domain (COG1003; EC 1.4.4.2): RSPPHO_RS12990 (WP_041795503.1, 502 aa)
  N(6)-[(R)-lipoyl]-L-lysyl-[glycine-cleavage complex H protein] + glycine + H(+) = N(6)-[(R)-S(8)-aminomethyldihydrolipoyl]-L-lysyl-[glycine-cleavage complex H protein] + CO2
- GcvT, Glycine cleavage system protein T (aminomethyltransferase) (COG0404; EC 2.1.2.10): RSPPHO_RS12320 (WP_014415564.1, 952 aa), RSPPHO_RS13005 (WP_051014047.1, 388 aa), RSPPHO_RS15705 (WP_014416191.1, 916 aa)
  N(6)-[(R)-S(8)-aminomethyldihydrolipoyl]-L-lysyl-[protein] + (6S)-5,6,7,8-tetrahydrofolate = N(6)-[(R)-dihydrolipoyl]-L-lysyl-[protein] + (6R)-5,10-methylene-5,6,7,8-tetrahydrofolate + NH4(+)
- GcvH, Glycine cleavage system protein H (lipoate-binding) (COG0509): RSPPHO_RS13000 (WP_014415675.1, 126 aa)
- Lpd, Dihydrolipoyl dehydrogenase (COG1249; EC 1.8.1.4): RSPPHO_RS03530 (WP_014413907.1, 453 aa), RSPPHO_RS11360 (WP_014415383.1, 467 aa), RSPPHO_RS11500 (WP_041795218.1, 464 aa)
  N(6)-[(R)-dihydrolipoyl]-L-lysyl-[protein] + NAD(+) = N(6)-[(R)-lipoyl]-L-lysyl-[protein] + NADH + H(+)

Pathway or system: Glycine cleavage.
